# Protein homeostasis > proteolysis > serine-type peptidase activities

Organism: Manihot esculenta
Source: MapMan bin assignment (MapMan store resource 540)

Protein homeostasis > proteolysis > serine-type peptidase activities > S8-class protease (subtilisin) families (55):
- LOC110599708 (subtilisin-like protease SBT2.5)
- LOC110600643 (subtilisin-like protease SBT1.8)
- LOC110602919 (subtilisin-like protease SBT2.2)
- LOC110603597 (cucumisin)
- LOC110603708 (subtilisin-like protease SBT1.8)
- LOC110603909 (subtilisin-like protease SBT6.1)
- LOC110604088 (subtilisin-like protease SBT5.3)
- LOC110604596 (subtilisin-like protease SBT5.6)
- LOC110605535 (subtilisin-like protease SBT2.4)
- LOC110606123 (subtilisin-like protease SBT1.9)
- LOC110606573 (subtilisin-like protease SBT1.7)
- LOC110611541 (subtilisin-like protease SBT3.18)
- LOC110612233 (cucumisin)
- LOC110612762 (subtilisin-like protease SBT1.4)
- LOC110612942 (CO(2)-response secreted protease)
- LOC110613469 (subtilisin-like protease SBT1.6)
- LOC110613791 (subtilisin-like protease SBT1.5)
- LOC110614676 (subtilisin-like protease SBT4.14)
- LOC110614785 (subtilisin-like protease SBT1.1)
- LOC110614834 (subtilisin-like protease SBT4.14)
- LOC110614928 (subtilisin-like protease SBT5.4)
- LOC110615754 (subtilisin-like protease SBT3)
- LOC110616547 (subtilisin-like protease SBT1.8)
- LOC110616712 (subtilisin-like protease SBT1.3)
- LOC110617333 (subtilisin-like protease SBT1.8)
- LOC110617460 (tripeptidyl-peptidase 2)
- LOC110617608 (subtilisin-like protease SBT2.6)
- LOC110617746 (subtilisin-like protease SBT1.8)
- LOC110619163 (cucumisin)
- LOC110621766 (subtilisin-like protease SBT4.15)
- LOC110623181 (subtilisin-like protease SBT4.15)
- LOC110623782 (subtilisin-like protease SBT5.4)
- LOC110624611 (cucumisin)
- LOC110624962 (cucumisin)
- LOC110625331 (cucumisin)
- LOC110626574 (CO(2)-response secreted protease)
- LOC110626575 (CO(2)-response secreted protease)
- LOC110626773 (subtilisin-like protease SBT1.5)
- LOC110627452 (subtilisin-like protease SBT5.3)
- LOC110627972 (subtilisin-like protease SBT5.4)
- LOC110629139 (subtilisin-like protease SBT1.2)
- LOC110629476 (subtilisin-like protease SBT5.3)
- LOC110629752 (subtilisin-like protease SBT2.5)
- LOC110629820 (subtilisin-like protease SBT1.9)
- LOC110629826 (subtilisin-like protease SBT1.7)
- manes.01g069200
- manes.01g167600
- manes.01g267200
- manes.03g066700
- manes.05g206600
- manes.10g021400
- manes.10g021500
- manes.12g038100
- manes.18g039200
- manes.s089000

Protein homeostasis > proteolysis > serine-type peptidase activities > S9-class plastidial glutamyl peptidase (CGEP) (1):
LOC110614338

Protein homeostasis > proteolysis > serine-type peptidase activities > S33-class prolyl aminopeptidase families (2):
LOC110615788, LOC110619605

Protein homeostasis > proteolysis > serine-type peptidase activities > S10-class serine carboxypeptidase (SCPL) (24):
LOC110620998, manes.s019500, LOC110623677, LOC110620035, LOC110620490, LOC110626158, LOC110624577, manes.s080900, LOC110614086, LOC110617232, LOC110606907, LOC110609634, LOC110619773, LOC110631292, LOC110625809, LOC110600191, LOC110625116, manes.02g055000, LOC110620997, LOC110619614, LOC110617935, LOC110623600, LOC110625995, LOC110603466

Protein homeostasis > proteolysis > serine-type peptidase activities > S1-class protease (Deg) (13):
LOC110599646, LOC110599660, LOC110600012, LOC110602718, LOC110605030, LOC110605115, LOC110605596, LOC110609116, LOC110612161, LOC110620825, LOC110628751, LOC110629870, manes.17g116900

Protein homeostasis > proteolysis > serine-type peptidase activities > S16-class protease (LON) (7):
LOC110600110 LOC110603916 LOC110604633 LOC110605934 LOC110606980 LOC110621016 manes.06g089300

Protein homeostasis > proteolysis > serine-type peptidase activities > S49-class plastidial protease (SppA) (1):
LOC110624830

Protein homeostasis > proteolysis > serine-type peptidase activities > S54-class protease (RBL)) (19):
- LOC110628464 (rhomboid-like protein 14, mitochondrial)
- LOC110623212 (RHOMBOID-like protein 1)
- manes.04g114900
- LOC110607143 (RHOMBOID-like protein 8)
- LOC110609008 (RHOMBOID-like protein 2)
- LOC110608124 (RHOMBOID-like protein 9, chloroplastic)
- LOC110623721 (rhomboid-like protein 20)
- LOC110626177 (RHOMBOID-like protein 13)
- LOC110610770 (rhomboid-like protein 11, chloroplastic)
- LOC110624691 (RHOMBOID-like protein 10, chloroplastic)
- manes.01g172600
- LOC110618220 (RHOMBOID-like protein 3)
- LOC110614161 (RHOMBOID-like protein 13)
- manes.14g028200
- LOC110619677 (rhomboid-like protein 19)
- LOC110630777 (RHOMBOID-like protein 12, mitochondrial)
- LOC110621283 (rhomboid-like protein 15)
- LOC110621987 (RHOMBOID-like protein 1)
- LOC110607022 (RHOMBOID-like protein 1)

Protein homeostasis > proteolysis > serine-type peptidase activities > S28-class serine carboxypeptidase (18):
- LOC110600566 (lysosomal Pro-X carboxypeptidase)
- LOC110600573 (lysosomal Pro-X carboxypeptidase)
- LOC110601726 (probable serine protease EDA2)
- LOC110609030 (probable serine protease EDA2)
- LOC110612939 (lysosomal Pro-X carboxypeptidase)
- LOC110613294 (lysosomal Pro-X carboxypeptidase)
- LOC110618223 (lysosomal Pro-X carboxypeptidase)
- LOC110621818 (lysosomal Pro-X carboxypeptidase)
- LOC110623538 (lysosomal Pro-X carboxypeptidase)
- LOC110625345 (lysosomal Pro-X carboxypeptidase-like)
- LOC110625720 (lysosomal Pro-X carboxypeptidase)
- LOC110626333 (lysosomal Pro-X carboxypeptidase)
- LOC110626363 (lysosomal Pro-X carboxypeptidase)
- LOC110627196 (lysosomal Pro-X carboxypeptidase)
- LOC110630007 (lysosomal Pro-X carboxypeptidase)
- LOC110630999 (lysosomal Pro-X carboxypeptidase)
- manes.14g157700
- manes.14g157800

Protein homeostasis > proteolysis > serine-type peptidase activities > mitochondrion Clp-type protease complex (7):
LOC110602208 LOC110605112 LOC110609604 LOC110616715 LOC110616932 LOC110624921 LOC110630887

Protein homeostasis > proteolysis > serine-type peptidase activities > chloroplast Clp-type protease complex (22):
- clpP (ATP-dependent Clp protease proteolytic subunit)
- LOC110600245 (ATP-dependent Clp protease proteolytic subunit 6, chloroplastic)
- LOC110600322 (chaperone protein ClpC, chloroplastic)
- LOC110601308 (clp protease adapter protein ClpF, chloroplastic)
- LOC110605382 (ATP-dependent Clp protease proteolytic subunit 4, chloroplastic)
- LOC110609528 (ATP-dependent Clp protease ATP-binding subunit CLPT2, chloroplastic)
- LOC110609774 (ATP-dependent Clp protease proteolytic subunit 3, chloroplastic)
- LOC110613316 (ATP-dependent Clp protease proteolytic subunit 5, chloroplastic)
- LOC110614304 (ATP-dependent Clp protease proteolytic subunit 5, chloroplastic)
- LOC110616581 (ATP-dependent Clp protease adapter protein CLPS1, chloroplastic)
- LOC110617231 (chaperone protein ClpC, chloroplastic)
- LOC110618094 (ATP-dependent Clp protease ATP-binding subunit CLPT1, chloroplastic)
- LOC110619654 (ATP-dependent Clp protease proteolytic subunit-related protein 1, chloroplastic)
- LOC110621410 (ATP-dependent Clp protease proteolytic subunit-related protein 3, chloroplastic)
- LOC110624763 (ATP-dependent Clp protease proteolytic subunit-related protein 1, chloroplastic)
- LOC110629672 (ATP-dependent Clp protease proteolytic subunit-related protein 4, chloroplastic)
- LOC110630853 (ATP-dependent Clp protease adapter protein CLPS1, chloroplastic)
- LOC110631406 (chaperone protein ClpD, chloroplastic)
- manes.02g044800
- manes.11g040000
- manes.11g040400
- manes.12g037200

Identifier: 19.4.2
Parent bin: Protein homeostasis > proteolysis
Child terms with annotated genes: Protein homeostasis > proteolysis > serine-type peptidase activities > S8-class protease (subtilisin) families (55); Protein homeostasis > proteolysis > serine-type peptidase activities > S9-class plastidial glutamyl peptidase (CGEP) (1); Protein homeostasis > proteolysis > serine-type peptidase activities > S33-class prolyl aminopeptidase families (2); Protein homeostasis > proteolysis > serine-type peptidase activities > S10-class serine carboxypeptidase (SCPL) (24); Protein homeostasis > proteolysis > serine-type peptidase activities > S1-class protease (Deg) (13); Protein homeostasis > proteolysis > serine-type peptidase activities > S16-class protease (LON) (7); Protein homeostasis > proteolysis > serine-type peptidase activities > S49-class plastidial protease (SppA) (1); Protein homeostasis > proteolysis > serine-type peptidase activities > S54-class protease (RBL)) (19); Protein homeostasis > proteolysis > serine-type peptidase activities > S28-class serine carboxypeptidase (18); Protein homeostasis > proteolysis > serine-type peptidase activities > mitochondrion Clp-type protease complex (7); Protein homeostasis > proteolysis > serine-type peptidase activities > chloroplast Clp-type protease complex (22)
